Organism: Pseudidiomarina piscicola. Proteins placed by automatic annotation (unreviewed entries).

Sub-pathway: dUMP from dCTP (dUTP route)
Step 1 of 2: dCTP deaminase (EC 3.5.4.13). Genes: dcd (PSI9734_00619, A0A6S6WMV5)
  dCTP + H2O + H(+) = dUTP + NH4(+) [RHEA:22680]

Pathway: dUMP biosynthesis (pyrimidine metabolism) in Pseudidiomarina piscicola.
